Cell cycle organisation > mitosis and meiosis > meiotic recombination > meiotic double strand break initiation > meiotic topoisomerase-VI complex > component a/SPO11
Carpinus fangiana, MapMan bin assignment (PLAZA 5.0)

Identifier: 13.3.5.2.1.1
Parent bin: Cell cycle organisation > mitosis and meiosis > meiotic recombination > meiotic double strand break initiation > meiotic topoisomerase-VI complex

Genes assigned to this bin (2):
- Cfa012245
- Cfa020207
